# minor CHO metabolism > misc;PS > photorespiration

Organism: Chlamydomonas reinhardtii
Source: MapMan bin assignment (MapMan 3, JGI v5.5)

minor CHO metabolism > misc;PS > photorespiration > phosphoglycolate phosphatase (3):
- CHLRE_03g168700v5 (uncharacterized protein)
- CHLRE_06g271400v5 (uncharacterized protein)
- CHLRE_10g438100v5 (uncharacterized protein)

Parent bin: minor CHO metabolism > misc;PS
Child terms with annotated genes: minor CHO metabolism > misc;PS > photorespiration > phosphoglycolate phosphatase (3)
